Organism: Mycolicibacterium rutilum. Proteins placed by automatic annotation (unreviewed entries).

Member: glycerol-3-phosphate dehydrogenase [NAD(P)(+)] (EC 1.1.1.94); glycerol-3-phosphate dehydrogenase (NAD(+)) (EC 1.1.1.8). Genes: gpsA (SAMN04489835_0383, A0A1H6IPV6), gpsA (SAMN04489835_5061, A0A1H6LPP8)
  sn-glycerol 3-phosphate + NAD(+) = dihydroxyacetone phosphate + NADH + H(+) [RHEA:11092]
  sn-glycerol 3-phosphate + NADP(+) = dihydroxyacetone phosphate + NADPH + H(+) [RHEA:11096]

Pathway: glycerophospholipid metabolism (membrane lipid metabolism) in Mycolicibacterium rutilum.
